(R)-mevalonate biosynthesis in Aspergillus piperis CBS 112811

Class: Metabolic intermediate biosynthesis. Proteins placed by automatic annotation (unreviewed entries).

Sub-pathway: (R)-mevalonate from acetyl-CoA
Step 3 of 3: hydroxymethylglutaryl-CoA reductase (NADPH) (EC 1.1.1.34). Genes: BO85DRAFT_492915 (A0A8G1QTE7), BO85DRAFT_445237 (A0A8G1R9X2)
  (R)-mevalonate + 2 NADP(+) + CoA = (3S)-3-hydroxy-3-methylglutaryl-CoA + 2 NADPH + 2 H(+) [RHEA:15989]
